Phosphatidylethanolamine biosynthesis in Carboxydocella thermautotrophica DSM 16521

Class: Phospholipid metabolism. Proteins placed by automatic annotation (unreviewed entries).

Sub-pathway: phosphatidylethanolamine from CDP-diacylglycerol
Step 2 of 2: phosphatidylserine decarboxylase (EC 4.1.1.65). Genes: psd (SAMN02745885_01797, A0A1T4QT48)
  a 1,2-diacyl-sn-glycero-3-phospho-L-serine + H(+) = a 1,2-diacyl-sn-glycero-3-phosphoethanolamine + CO2 [RHEA:20828]
